Organism: Boseongicola aestuarii. Proteins placed by automatic annotation (unreviewed entries).

Sub-pathway: 7,8-dihydrofolate from 2-amino-4-hydroxy-6-hydroxymethyl-7,8-dihydropteridine diphosphate and 4-aminobenzoate
Step 2 of 2: tetrahydrofolate synthase (EC 6.3.2.17); dihydrofolate synthase (EC 6.3.2.12). Genes: fgs (BOA8489_01640, A0A238IZR1)
  (6S)-5,6,7,8-tetrahydrofolyl-(gamma-L-Glu)(n) + L-glutamate + ATP = (6S)-5,6,7,8-tetrahydrofolyl-(gamma-L-Glu)(n+1) + ADP + phosphate + H(+) [RHEA:10580]
  7,8-dihydropteroate + L-glutamate + ATP = 7,8-dihydrofolate + ADP + phosphate + H(+) [RHEA:23584]
  (6R)-5,10-methylenetetrahydrofolyl-(gamma-L-Glu)(n) + L-glutamate + ATP = (6R)-5,10-methylenetetrahydrofolyl-(gamma-L-Glu)(n+1) + ADP + phosphate + H(+) [RHEA:51912]
  10-formyltetrahydrofolyl-(gamma-L-Glu)(n) + L-glutamate + ATP = 10-formyltetrahydrofolyl-(gamma-L-Glu)(n+1) + ADP + phosphate + H(+) [RHEA:51904]

Pathway: tetrahydrofolate biosynthesis (cofactor biosynthesis) in Boseongicola aestuarii.
